Pathway: Phenylalanine metabolism - Actinacidiphila reveromycinica
KEGG pathway arev00360
Organism: Actinacidiphila reveromycinica (Prokaryotes > Bacteria > Actinomycetota > Actinacidiphila)
Genes are placed on KEGG's reference pathway by orthology. The organism may not use every step.
Class: Metabolism > Amino acid metabolism

[Phenylacetate degradation, phenylaxetate => acetyl-CoA/succinyl-CoA (module M00878, partly present)]
1) Phenylacetic acid => Phenylacetyl-CoA. ATP + Phenylacetic acid + CoA <=> AMP + Diphosphate + Phenylacetyl-CoA (R02539, EC 6.2.1.30). Catalysed by phenylacetate-CoA ligase: RVR_111.
2) Phenylacetyl-CoA => 2-(1,2-Epoxy-1,2-dihydrophenyl)acetyl-CoA. Phenylacetyl-CoA + Oxygen + NADPH + H+ <=> 2-(1,2-Epoxy-1,2-dihydrophenyl)acetyl-CoA + H2O + NADP+ (R09838, EC 1.14.13.149). Catalysed by ring-1,2-phenylacetyl-CoA epoxidase subunit PaaA: RVR_3790; ring-1,2-phenylacetyl-CoA epoxidase subunit PaaB: RVR_3791; ring-1,2-phenylacetyl-CoA epoxidase subunit PaaC: RVR_3792; ring-1,2-phenylacetyl-CoA epoxidase subunit PaaD: RVR_3794; ring-1,2-phenylacetyl-CoA epoxidase subunit PaaE: RVR_3796.
3) 2-(1,2-Epoxy-1,2-dihydrophenyl)acetyl-CoA <=> 2-Oxepin-2(3H)-ylideneacetyl-CoA (R09837, EC 5.3.3.18). Catalysed by 2-(1,2-epoxy-1,2-dihydrophenyl)acetyl-CoA isomerase: RVR_6714.
4) 2-Oxepin-2(3H)-ylideneacetyl-CoA => 3-Oxo-5,6-dehydrosuberyl-CoA semialdehyde. Reaction R09836. No gene is listed for this step.
5) 3-Oxo-5,6-dehydrosuberyl-CoA semialdehyde => 3-Oxo-5,6-dehydrosuberyl-CoA. Reaction R09820. No gene is listed for this step.
6) 3-Oxo-5,6-dehydrosuberyl-CoA => 5-Carboxy-2-pentenoyl-CoA. 3-Oxo-5,6-dehydrosuberyl-CoA + CoA <=> 5-Carboxy-2-pentenoyl-CoA + Acetyl-CoA (R09839, EC 2.3.1.223). Catalysed by 2-(1,2-epoxy-1,2-dihydrophenyl)acetyl-CoA isomerase: RVR_6714.
7) 5-Carboxy-2-pentenoyl-CoA => (3S)-3-Hydroxyadipyl-CoA. 5-Carboxy-2-pentenoyl-CoA + H2O <=> (3S)-3-Hydroxyadipyl-CoA (R06942, EC 4.2.1.17). Catalysed by enoyl-CoA hydratase: RVR_7286.
8) (3S)-3-Hydroxyadipyl-CoA => 3-Oxoadipyl-CoA. (3S)-3-Hydroxyadipyl-CoA + NAD+ <=> 3-Oxoadipyl-CoA + NADH + H+ (R06941, EC 1.1.1.157). Catalysed by 3-hydroxybutyryl-CoA dehydrogenase: RVR_1226, RVR_5097, RVR_7196, RVR_8205.
9) 3-Oxoadipyl-CoA => Succinyl-CoA. Reaction R00829. No gene is listed for this step.

[Further reactions]
* trans-Cinnamate => cis-3-(3-Carboxyethenyl)-3,5-cyclohexadiene-1,2-diol. trans-Cinnamate + Oxygen + NADH + H+ <=> cis-3-(3-Carboxyethenyl)-3,5-cyclohexadiene-1,2-diol + NAD+ (R06783, EC 1.14.12.19). Catalysed by 3-phenylpropionate/trans-cinnamate dioxygenase ferredoxin reductase component: fprE (RVR_2252), fprD (RVR_2962).
* Phenylpropanoate => cis-3-(Carboxy-ethyl)-3,5-cyclo-hexadiene-1,2-diol. Phenylpropanoate + Oxygen + NADH + H+ <=> cis-3-(Carboxy-ethyl)-3,5-cyclo-hexadiene-1,2-diol + NAD+ (R06782, EC 1.14.12.19). Catalysed by 3-phenylpropionate/trans-cinnamate dioxygenase ferredoxin reductase component: fprE, fprD.
* Phenylpyruvate <=> L-Phenylalanine. L-Phenylalanine + 2-Oxoglutarate <=> Phenylpyruvate + L-Glutamate (R00694, EC 2.6.1.1, 2.6.1.9). Catalysed by aspartate aminotransferase: RVR_6176; histidinol-phosphate aminotransferase: RVR_1933, RVR_2190, RVR_4941, RVR_8685, RVR_9518.
* L-Phenylalanine => 2-Phenylacetamide. L-Phenylalanine + Oxygen <=> 2-Phenylacetamide + CO2 (R00698, EC 1.11.1.21). Catalysed by catalase-peroxidase: RVR_4742.
* Phenethylamine <=> Phenylacetaldehyde. Phenethylamine + Oxygen + H2O <=> Phenylacetaldehyde + Ammonia + Hydrogen peroxide (R02613, EC 1.4.3.21). Catalysed by primary-amine oxidase: RVR_9975.
* Phenylethyl alcohol <=> Phenylacetaldehyde. Phenylethyl alcohol + NAD+ <=> Phenylacetaldehyde + NADH + H+ (R02611, EC 1.1.1.90). Catalysed by aryl-alcohol dehydrogenase: RVR_57, revE (RVR_8630).
